Pathway: Apoptosis - fly - Apis mellifera (honey bee)
KEGG pathway ame04214
Organism: Apis mellifera (honey bee) (Eukaryotes > Animals > Insects > Hymenoptera)
Derived from the reference map by orthology, which does not show that the pathway is active here.
Class: Cellular Processes > Cell growth and death

Apoptosis, or programmed cell death, is a critical factor in homeostasis in all multicellular organisms, playing a crucial role in removing excess unwanted cells without stimulation of an immune response. Caspases are the central components of the apoptotic response. In Drosophila, Dark promotes activation of the initiator caspase Dronc. Drosophila inhibitor of apoptosis protein 1 (DIAP1) inhibits Dronc and the effector caspases Drice and Dcp-1. RHG family proteins such as Rpr, Hid, Grim, Sickle, and Jafrac-2 promote cell death, in part by disrupting DIAP1's ability to inhibit caspase activity. Proapoptotic proteins such as caspases and RHG proteins are regulated through multiple pathways. The Drosophila steroid hormone ecdysone mediates cell death by controling the up-regulation of a number of proapoptotic genes. Cytotoxic stress such as DNA damage can activate P53, which in turn induces the expression of RHG genes. Eiger can initiate cell death through an IAP-sensitive cell death pathway via JNK signaling. Hid, a member of the RHG family, is negatively regulated by the epidermal growth factor (EGF) receptor-dependent survival signaling and positively regulated by the tumor suppressors Hippo, Salvador, and Warts.

[Interactions and regulation (reference wiring, genes placed by orthology)]
* Ecr/usp induces expression of Dronc, Eip74EF, br and Eip93F.
* Eip93F induces expression of 100578356 [APAF1], Dronc and 412235 [CASP7]/100576484 [CASP7].
* br induces expression of Dronc and 412235 [CASP7]/100576484 [CASP7].
* Eip74EF induces expression of 412235 [CASP7]/100576484 [CASP7].
* 411613 [BOK] inhibits 411613 [BOK].
* 411613 [BOK] inhibits the complex of Drp1 + 411613 [BOK].
* 411613 [BOK] indirectly inhibits 100578356 [APAF1].
* 100578356 [APAF1] activates Dronc.
* Dronc activates 412235 [CASP7]/100576484 [CASP7].
* 412235 [CASP7]/100576484 [CASP7] inhibits bic, 413222 [LMNB], eIF5 and Parp1.
* 724930 [CASP8] activates 412235 [CASP7]/100576484 [CASP7].
* Egfr activates Ras85D.
* Ras85D activates 413448 [BRAF].
* 413448 [BRAF] activates rl.
* Traf4 activates Ask1.
* Ask1 indirectly activates bsk.
* bsk activates Jra and kay by phosphorylation.
* kay induces expression of 408844 [DUSP10].
* 408844 [DUSP10] inhibits bsk.
* Jra induces expression of 408844 [DUSP10].
* egr activates wgn.
* wgn activates 551819 [TRAF6].
* 551819 [TRAF6] activates the complex of Tab2 + 413809 [MAP3K7].
* 413809 [MAP3K7] activates 413389 [MAP2K7] by phosphorylation.
* 413389 [MAP2K7] activates bsk by phosphorylation.

[Genes]
* Ecr (406084): ecdysone receptor isoform [K14034]
* usp (409227): ultraspiracle [K14030]
* Dronc (100576819): putative inactive caspase [K20009; EC 3.4.22.-]
* Eip74EF (408758): ecdysteroid-regulated gene E74 [K09428]
* br (552255): broad-complex [K02174]
* Eip93F (408521): mushroom body large-type Kenyon cell-specific protein 1 [K20015]
* 412235: caspase-1 [K04397; EC 3.4.22.60]
* 100576484: caspase-1 isoform X1 [K04397; EC 3.4.22.60]
* 100578356: apoptotic protease-activating factor 1-like isoform X1 [K02084]
* 411613: uncharacterized protein LOC411613 isoform X1 [K02561, K20017]
* Drp1 (411472): dynamin-1-like protein [K17065; EC 3.6.5.5]
* Marf (410263): transmembrane GTPase Marf isoform X1 [K06030; EC 3.6.5.-]
* CytC (408270): cytochrome c [K08738]
* 724543: cytochrome c [K08738]
* 413997: translocator protein [K05770]
* AIF (412212): apoptosis-inducing factor 1 [K04727; EC 1.-.-.-]
* Miro (725244): mitochondrial Rho GTPase isoform X1 [K07870; EC 3.6.5.-]
* Bruce (411115): baculoviral IAP repeat-containing protein 6 isoform X1 [K10586; EC 2.3.2.23]
* crc (410226): activating transcription factor of chaperone isoform X2 [K04374]
* HtrA2 (551969): serine protease HTRA2 [K08669; EC 3.4.21.108]
* 724930: caspase-8 [K04398; EC 3.4.22.61]
* bic (726620): transcription factor BTF3 homolog 4 [K01527]
* eIF5 (408979): eukaryotic translation initiation factor 5 [K03262]
* 413222: lamin Dm0 isoform X3 [K07611]
* Parp1 (552095): poly [ADP-ribose] polymerase [K24070; EC 2.4.2.30]
* bantam (732515): ame-bantam [K16736]
* Egfr (100577393): epidermal growth factor receptor isoform X1 [K04361; EC 2.7.10.1]
* Ras85D (410812): ras-like protein 1 [K07827]
* 413448: raf homolog serine/threonine-protein kinase Raf [K04365; EC 2.7.11.1]
* rl (409523): mitogen-activated protein kinase 1 isoform X2 [K04371; EC 2.7.11.24]
* hpo (410208): serine/threonine-protein kinase 3 isoform X1 [K04412]
* 552413: scaffold protein salvador [K16686]
* wts (411678): serine/threonine-protein kinase Warts [K08791; EC 2.7.11.1]
* Traf4 (408754): TNF receptor-associated factor 4 isoform X3 [K09848]
* Ask1 (408533): mitogen-activated protein kinase kinase kinase 15 isoform X1 [K04426; EC 2.7.11.25]
* egr (725245): protein eiger isoform X2 [K16678]
* wgn (726958): tumor necrosis factor receptor superfamily member wengen isoform X1 [K16679]
* 551819: TNF receptor-associated factor 6 [K03175; EC 2.3.2.27]
* 413809: mitogen-activated protein kinase kinase kinase 7 isoform X2 [K04427; EC 2.7.11.25]
* Tab2 (726947): TGF-beta-activated kinase 1 and MAP3K7-binding protein 3 isoform X1 [K04404]
* 413389: dual specificity mitogen-activated protein kinase kinase hemipterous [K04431; EC 2.7.12.2]
* bsk (409286): stress-activated protein kinase JNK isoform X1 [K04440; EC 2.7.11.24]
* Jra (726289): transcription factor AP-1 [K04448]
* kay (724169): transcription factor kayak isoform X1 [K09031]
* 408844: dual specificity protein phosphatase 10 isoform X2 [K20216; EC 3.1.3.16, 3.1.3.48]
* tefu (725613): serine-protein kinase ATM isoform X1 [K04728; EC 2.7.11.1]
* 100576402: serine/threonine-protein kinase atr-like [K06640; EC 2.7.11.1]

[Compounds on the reference map, across all species]
Ecdysone

[Related pathways]
* Hippo signaling pathway - fly
